A KEGG organism pathway
Organism: Balaenoptera musculus (blue whale) (Eukaryotes > Animals > Mammals > Artiodactyla)
Projected from a reference pathway through KEGG orthologs, so not all of it need apply to this organism.

## Interactions and regulation (reference wiring, genes placed by orthology)
Key: -> activation, -| inhibition, => induced expression, =| repressed expression, --- binding, -+- dissociation, ..> indirect effect, -/- lost interaction, ... state change.
AGT -> AGTR1
AGTR1 -> TGFB2/TGFB3; TGFB1 (indirect effect)
TGFB1 -> TGFBR2
TGFB2/TGFB3 -> TGFBR2
TGFBR1 phosphorylates SMAD2/SMAD3
SMAD2/SMAD3 -> SMAD4
Calcium cation -> PRKCA group (PRKCA, PRKCB, PRKCD, PRKCE, PRKCZ)
PRKCA group -> MAPK3/MAPK1; MAPK11 group (MAPK11, MAPK12, MAPK13, MAPK14); MAPK8/MAPK9/MAPK10 (phosphorylation, indirect effect)
PRKCA group -> NOX1/CYBB/NOX4 (indirect effect)
MAPK11 group -> JUN; RELA/NFKB1 (indirect effect)
MAPK11 group -> SMAD2/SMAD3 (phosphorylation, indirect effect)
JUN => TGFB1; AGER; VEGFA group (VEGFA, VEGFB, VEGFC, VEGFD); 118887527 [CCL2]; SERPINE1; SELE; VCAM1; ICAM1; MMP2; IL1A/IL1B; IL6; CXCL8; TNF; F3; EDN1; THBD
RELA/NFKB1 => AGER; VEGFA group; 118887527 [CCL2]; SERPINE1; SELE; VCAM1; ICAM1; MMP2; IL1A/IL1B; IL6; CXCL8; TNF; F3; EDN1; THBD
MAPK3/MAPK1 -> JUN; RELA/NFKB1 (indirect effect)
MAPK3/MAPK1 -> SMAD2/SMAD3 (phosphorylation, indirect effect)
MAPK8/MAPK9/MAPK10 -> JUN; RELA/NFKB1 (indirect effect)
[Protein]-N(epsilon)-(carboxymethyl)lysine/[Protein]-N(epsilon)-(carboxyethyl)lysine/[Protein]-pyrraline -> AGER
AGER -> NOX1/CYBB/NOX4; DIAPH1
AGER -> PLCD3 group (PLCD3, PLCD4, PLCD1, PLCB4, PLCB1, PLCB2, PLCB3, PLCG1, PLCG2, PLCE1); PIK3CD group (PIK3CD, PIK3CA, PIK3CB, PIK3R1, PIK3R2, 118901944 [PIK3R1_2_3]) (indirect effect)
AGER -> JAK2 (phosphorylation)
PLCD3 group -> Diacylglycerol; D-myo-Inositol 1,4,5-trisphosphate
Diacylglycerol -> PRKCA group
DIAPH1 -> RAC1 group (RAC1, CDC42, 118904177 [RAC1], 118884416 [CDC42]) (indirect effect)
RAC1 group -> MAPK8/MAPK9/MAPK10; MAPK11 group (indirect effect)
PIK3CD group -> AKT2/AKT1/AKT3; CASP3/118889206 [CASP3] (indirect effect)
AKT2/AKT1/AKT3 -> RELA/NFKB1 (indirect effect)
JAK2 -> STAT3; STAT1/STAT3; STAT5B/118887530 [STAT5A] (phosphorylation)
STAT3 => PIM1; NFATC1
PIM1 -> NFATC1 (indirect effect)
STAT5B/118887530 [STAT5A] => CCND1
STAT1/STAT3 => COL1A1/COL1A2
HRAS group (HRAS, KRAS, NRAS, 118892044 [HRAS]) -> MAPK3/MAPK1; MAPK11 group (indirect effect)
N-Acylsphingosine -> MAPK8/MAPK9/MAPK10; MAPK11 group (indirect effect)
MAPK11 group -> FOXO1; BAX (indirect effect)
MAPK11 group -| BCL2 (indirect effect)
BAX -> CASP3/118889206 [CASP3] (indirect effect)
BCL2 -> CASP3/118889206 [CASP3] (indirect effect)
MAPK8/MAPK9/MAPK10 -> FOXO1; BAX (indirect effect)
MAPK8/MAPK9/MAPK10 -| BCL2 (indirect effect)
NOS3 -> MAPK11 group; MAPK8/MAPK9/MAPK10 (indirect effect)
AGER -> PRKCB (indirect effect)
PRKCB -> MAPK8/MAPK9/MAPK10 (indirect effect)
MAPK8/MAPK9/MAPK10 -> EGR1 (indirect effect)

## Genes
PIK3CD (118892181): phosphatidylinositol 4,5-bisphosphate 3-kinase catalytic subunit delta isoform isoform X1 [K00922; EC 2.7.1.153]
PIK3CA (118894592): LOW QUALITY PROTEIN: phosphatidylinositol 4,5-bisphosphate 3-kinase catalytic subunit alpha isoform [K00922; EC 2.7.1.153]
PIK3CB (118894671): phosphatidylinositol 4,5-bisphosphate 3-kinase catalytic subunit beta isoform isoform X1 [K00922; EC 2.7.1.153]
PLCG1 (118881019): 1-phosphatidylinositol 4,5-bisphosphate phosphodiesterase gamma-1 isoform X1 [K01116; EC 3.1.4.11]
MMP2 (118885264): 72 kDa type IV collagenase [K01398; EC 3.4.24.24]
CDK4 (118902505): cyclin-dependent kinase 4 [K02089; EC 2.7.11.22]
BAX (118884925): apoptosis regulator BAX isoform X1 [K02159]
BCL2 (118880049): apoptosis regulator Bcl-2 isoform X1 [K02161]
CASP3 (118887867): caspase-3 [K02187; EC 3.4.22.56]
118889206: caspase-3-like isoform X1 [K02187; EC 3.4.22.56]
NFKB1 (118895446): LOW QUALITY PROTEIN: nuclear factor NF-kappa-B p105 subunit [K02580]
PIK3R1 (118891709): phosphatidylinositol 3-kinase regulatory subunit alpha isoform X1 [K02649]
PIK3R2 (118892996): phosphatidylinositol 3-kinase regulatory subunit beta isoform X1 [K02649]
118901944: phosphatidylinositol 3-kinase regulatory subunit gamma [K02649]
PRKCA (118886504): protein kinase C alpha type isoform X1 [K02677; EC 2.7.11.13]
118892044: GTPase HRas-like [K02833]
HRAS (118899209): GTPase HRas isoform X1 [K02833]
TNF (118903810): tumor necrosis factor [K03156]
F3 (118904315): coagulation factor III (tissue factor) [K03901]
THBD (118881460): thrombomodulin [K03907]
SERPINE1 (118880700): plasminogen activator inhibitor 1 [K03982]
AGTR1 (118894942): type-1 angiotensin II receptor [K04166]
MAPK3 (118880663): mitogen-activated protein kinase 3 isoform X1 [K04371; EC 2.7.11.24]
MAPK1 (118906690): mitogen-activated protein kinase 1 [K04371; EC 2.7.11.24]
IL1A (118905624): interleukin 1 alpha [K04383]
TGFBR2 (118903439): TGF-beta receptor type-2 [K04388; EC 2.7.11.30]
RAC1 (118881721): ras-related C3 botulinum toxin substrate 1 isoform X1 [K04392]
118904177: ras-related C3 botulinum toxin substrate 1-like [K04392]
118884416: LOW QUALITY PROTEIN: cell division control protein 42 homolog [K04393]
CDC42 (118895264): cell division control protein 42 homolog isoform X1 [K04393]
MAPK8 (118883114): mitogen-activated protein kinase 8 isoform X1 [K04440; EC 2.7.11.24]
MAPK9 (118893249): LOW QUALITY PROTEIN: mitogen-activated protein kinase 9 [K04440; EC 2.7.11.24]
MAPK10 (118896118): mitogen-activated protein kinase 10 isoform X1 [K04440; EC 2.7.11.24]
MAPK11 (118901762): mitogen-activated protein kinase 11 isoform X1 [K04441; EC 2.7.11.24]
MAPK12 (118901763): mitogen-activated protein kinase 12 isoform X1 [K04441; EC 2.7.11.24]
MAPK13 (118904356): mitogen-activated protein kinase 13 isoform X1 [K04441; EC 2.7.11.24]
MAPK14 (118904357): mitogen-activated protein kinase 14 isoform X1 [K04441; EC 2.7.11.24]
NFATC1 (118879837): nuclear factor of activated T-cells, cytoplasmic 1 [K04446]
JAK2 (118896614): tyrosine-protein kinase JAK2 isoform X1 [K04447; EC 2.7.10.2]
JUN (118901549): transcription factor AP-1 [K04448]
AKT2 (118884787): RAC-beta serine/threonine-protein kinase isoform X1 [K04456; EC 2.7.11.1]
AKT1 (118890216): RAC-alpha serine/threonine-protein kinase isoform X1 [K04456; EC 2.7.11.1]
AKT3 (118900614): RAC-gamma serine/threonine-protein kinase isoform X1 [K04456; EC 2.7.11.1]
SMAD2 (118906922): mothers against decapentaplegic homolog 2 isoform X1 [K04500]
SMAD4 (118906696): mothers against decapentaplegic homolog 4 [K04501]
CCND1 (118898958): G1/S-specific cyclin-D1 [K04503]
IL1B (118906007): interleukin-1 beta [K04519]
TGFBR1 (118896926): TGF-beta receptor type-1 isoform X1 [K04674; EC 2.7.11.30]
STAT3 (118887532): signal transducer and activator of transcription 3 isoform X1 [K04692]
PIM1 (118904151): serine/threonine-protein kinase pim-1 [K04702; EC 2.7.11.1]
RELA (118899660): transcription factor p65 isoform X1 [K04735]
IL6 (118900814): interleukin-6 [K05405]
VEGFA (118903198): vascular endothelial growth factor A [K05448]
VEGFC (118887915): vascular endothelial growth factor C/D [K05449]
VEGFD (118888937): vascular endothelial growth factor C/D [K05449]
FN1 (118897777): fibronectin isoform X1 [K05717]
DIAPH1 (118892097): diaphanous 1 [K05740]
PLCD3 (118887432): 1-phosphatidylinositol 4,5-bisphosphate phosphodiesterase delta-3 isoform X1 [K05857; EC 3.1.4.11]
PLCD4 (118897697): 1-phosphatidylinositol 4,5-bisphosphate phosphodiesterase delta-4 isoform X1 [K05857; EC 3.1.4.11]
PLCD1 (118903028): 1-phosphatidylinositol 4,5-bisphosphate phosphodiesterase delta-1 isoform X1 [K05857; EC 3.1.4.11]
PLCB4 (118881432): LOW QUALITY PROTEIN: 1-phosphatidylinositol 4,5-bisphosphate phosphodiesterase beta-4 [K05858; EC 3.1.4.11]
PLCB1 (118881571): 1-phosphatidylinositol 4,5-bisphosphate phosphodiesterase beta-1 isoform X1 [K05858; EC 3.1.4.11]
PLCB2 (118889857): LOW QUALITY PROTEIN: 1-phosphatidylinositol 4,5-bisphosphate phosphodiesterase beta-2 [K05858; EC 3.1.4.11]
PLCB3 (118899866): 1-phosphatidylinositol 4,5-bisphosphate phosphodiesterase beta-3 [K05858; EC 3.1.4.11]
PLCG2 (118885802): LOW QUALITY PROTEIN: 1-phosphatidylinositol 4,5-bisphosphate phosphodiesterase gamma-2 [K05859; EC 3.1.4.11]
PLCE1 (118882390): LOW QUALITY PROTEIN: 1-phosphatidylinositol 4,5-bisphosphate phosphodiesterase epsilon-1 [K05860; EC 3.1.4.11]
PRKCD (118904172): protein kinase C delta type isoform X1 [K06068; EC 2.7.11.13]
COL1A1 (118886267): collagen type I alpha [K06236]
COL1A2 (118900479): collagen type I alpha [K06236]
COL4A2 (118883976): collagen alpha-2(IV) chain [K06237]
COL4A1 (118883978): LOW QUALITY PROTEIN: collagen alpha-1(IV) chain [K06237]
COL4A5 (118889166): collagen alpha-5(IV) chain isoform X1 [K06237]
COL4A6 (118889248): collagen alpha-6(IV) chain isoform X1 [K06237]
COL4A4 (118898028): collagen alpha-4(IV) chain [K06237]
COL4A3 (118898029): collagen alpha-3(IV) chain isoform X1 [K06237]
ICAM1 (118892377): intercellular adhesion molecule 1 [K06490]
SELE (118885036): selectin, endothelial cell [K06494]
VCAM1 (118884807): vascular cell adhesion molecule 1 [K06527]
CDKN1B (118902318): cyclin-dependent kinase inhibitor 1B [K06624]
FOXO1 (118884195): forkhead box protein O1 [K07201]
KRAS (118901791): GTPase KRas isoform X1 [K07827]
NRAS (118893681): GTPase NRas [K07828]
NOX1 (118888952): NADPH oxidase 1 [K08008]
EGR1 (118892942): early growth response protein 1 [K09203]
AGT (118882969): angiotensinogen [K09821]
CXCL8 (118895640): interleukin-8 [K10030]
STAT1 (118898022): signal transducer and activator of transcription 1-alpha/beta [K11220]
118887530: signal transducer and activator of transcription 5A [K11223]
STAT5B (118887531): signal transducer and activator of transcription 5B [K11224]
NOS3 (118901142): nitric oxide synthase, endothelial isoform X1 [K13242; EC 1.14.13.39]
TGFB1 (118885169): transforming growth factor beta-1 [K13375]
TGFB2 (118906756): transforming growth factor beta-2 [K13376]
TGFB3 (118891006): transforming growth factor beta-3 [K13377]
118887527: C-C motif chemokine 2 [K14624]
EDN1 (118904554): endothelin-1 [K16366]
VEGFB (118899245): vascular endothelial growth factor B [K16858]
PRKCE (118905913): protein kinase C epsilon type isoform X1 [K18050; EC 2.7.11.13]
PRKCZ (118901701): protein kinase C zeta type isoform X1 [K18952; EC 2.7.11.13]
PRKCB (118881786): protein kinase C beta type isoform X1 [K19662; EC 2.7.11.13]
COL3A1 (118897848): collagen type III alpha [K19720]
AGER (118904553): receptor for advanced glycosylation end products [K19722]
CYBB (118888604): NADPH oxidase 2 [K21421; EC 1.-.-.-]
NOX4 (118900227): NADPH oxidase 4 isoform X1 [K21423; EC 1.6.3.-]
SMAD3 (118890561): mothers against decapentaplegic homolog 3 isoform X1 [K23605]

Name of this pathway: AGE-RAGE signaling pathway in diabetic complications - Balaenoptera musculus (blue whale)
KEGG pathway bmus04933
Class: Human Diseases > Endocrine and metabolic disease
